One subsystem of Gut microbiome atlas model msp_1644, a genome-scale metabolic model of unclassified Ruminococcaceae (metagenomic species pangenome msp_1644): 14 reactions.
The model file names no subsystems; reactions are grouped by the subsystem or pathway that their identifiers have in BiGG, VMH, KEGG or MetaCyc, so a group may be only a fragment of its pathway.

reaction | equation | compartment | EC | gene rule | PMID
UDPglucose 4-epimerase | UDP-glucose <-> UDP-galactose | cytosol | 5.1.3.2 | - | -
Galactosylglycerol galactohydrolase | H2O + Galactosylglycerol -> Glycerol + Galactose | cytosol | 3.2.1.22 | - | -
1-alpha-D-Galactosyl-myo-inositol galactohydrolase | H2O + Galactinol -> Galactose + L-Inositol | cytosol | 3.2.1.22 | - | -
Epimelibiose galactohydrolase | H2O + Epimelibiose -> Galactose + D-Mannose | cytosol | 3.2.1.22 | - | -
Melibiitol galactohydrolase | H2O + Melibiitol -> Galactose + Sorbitol | cytosol | 3.2.1.22 | - | -
ATP:D-tagatose-6-phosphate 1-phosphotransferase | ATP + D-Tagatose 6-phosphate -> ADP + D-Tagatose 1,6-biphosphate | cytosol | 2.7.1.11, 2.7.1.144, 2.7.1.145, 2.7.1.56 | - | -
ITP:D-Tagatose 6-phosphate 1-phosphotransferase | ITP + D-Tagatose 6-phosphate <-> IDP + D-Tagatose 1,6-biphosphate | cytosol | 2.7.1.11 | - | -
CTP:D-Tagatose 6-phosphate 1-phosphotransferase | CTP + D-Tagatose 6-phosphate -> CDP + D-Tagatose 1,6-biphosphate | cytosol | 2.7.1.11 | - | -
UTP:D-Tagatose 6-phosphate 1-phosphotransferase | UTP + D-Tagatose 6-phosphate -> UDP + D-Tagatose 1,6-biphosphate | cytosol | 2.7.1.11 | - | -
a-galactosidase (stachyose) | H2O + Stachyose -> Galactose + Melitose | cytosol | 3.2.1.22 | - | -
Raffinose galactohydrolase | H2O + Melitose -> Sucrose + Galactose | cytosol | 3.2.1.22 | - | -
alpha-D-Glucoside glucohydrolase | H2O + Sucrose -> D-Glucose + D-Fructose | cytosol | 3.2.1.20, 3.2.1.26, 3.2.1.48 | - | -
rxn03838 | H2O + Manninotriose -> Galactose + Melibiose | cytosol | 3.2.1.22 | - | -
alpha-D-Glucoside glucohydrolase | H2O + Melibiose -> D-Glucose + Galactose | cytosol | 3.2.1.20, 3.2.1.22 | - | -

Subsystem: Galactose metabolism